Pathway: Arginine biosynthesis - Myroides odoratus
KEGG pathway moa00220
Organism: Myroides odoratus (Prokaryotes > Bacteria > Bacteroidota > Myroides)
The steps and any description are KEGG's general ones. This genome's genes are matched to them by orthology.
Class: Metabolism > Amino acid metabolism

Arginine biosynthesis, glutamate => acetylcitrulline => arginine (module M00845, partly present)
(1) L-Glutamate => N-Acetyl-L-glutamate. Reaction R00259. No gene is listed for this step.
(2) N-Acetyl-L-glutamate => N-Acetyl-L-glutamate 5-phosphate. ATP + N-Acetyl-L-glutamate <=> ADP + N-Acetyl-L-glutamate 5-phosphate (R02649, EC 2.7.2.8). Catalysed by acetylglutamate kinase: argB (I6I89_17070).
(3) N-Acetyl-L-glutamate 5-phosphate => N-Acetyl-L-glutamate 5-semialdehyde. N-Acetyl-L-glutamate 5-semialdehyde + Orthophosphate + NADP+ <=> N-Acetyl-L-glutamate 5-phosphate + NADPH + H+ (R03443, EC 1.2.1.38). Catalysed by N-acetyl-gamma-glutamyl-phosphate reductase: I6I89_17055.
(4) N-Acetyl-L-glutamate 5-semialdehyde => N-Acetylornithine. N-Acetylornithine + 2-Oxoglutarate <=> N-Acetyl-L-glutamate 5-semialdehyde + L-Glutamate (R02283, EC 2.6.1.11). Catalysed by acetylornithine/N-succinyldiaminopimelate aminotransferase: I6I89_09110, I6I89_17060.
(5) N-Acetylornithine + Carbamoyl phosphate => N-Acetyl-L-citrulline. Reaction R07245. No gene is listed for this step.
(6) N-Acetyl-L-citrulline => L-Citrulline. N-Acetyl-L-citrulline + H2O <=> Acetate + L-Citrulline (R09107, EC 3.5.1.16). Catalysed by acetylornithine deacetylase: I6I89_17075.
(7) L-Citrulline + L-Aspartate => N-(L-Arginino)succinate. ATP + L-Citrulline + L-Aspartate <=> AMP + Diphosphate + N-(L-Arginino)succinate (R01954, EC 6.3.4.5). Catalysed by argininosuccinate synthase: argG (I6I89_17050).
(8) N-(L-Arginino)succinate => L-Arginine + Fumarate. N-(L-Arginino)succinate <=> Fumarate + L-Arginine (R01086, EC 4.3.2.1). Catalysed by argininosuccinate lyase: argH (I6I89_17080).

Ornithine-ammonia cycle (module M00978, partly present)
(1) Ammonia => L-Glutamine. ATP + L-Glutamate + Ammonia <=> ADP + Orthophosphate + L-Glutamine (R00253, EC 6.3.1.2). Catalysed by glutamine synthetase: I6I89_03955.
(2) L-Glutamine => Carbamoyl phosphate. 2 ATP + L-Glutamine + HCO3- + H2O <=> 2 ADP + Orthophosphate + L-Glutamate + Carbamoyl phosphate (R00575, EC 6.3.5.5). Catalysed by carbamoyl-phosphate synthase large subunit: I6I89_09290, carB (I6I89_12415); carbamoyl-phosphate synthase small subunit: carA (I6I89_01040).
(3) Carbamoyl phosphate => L-Citrulline. Reaction R01398. No gene is listed for this step.
(4) L-Citrulline => N-(L-Arginino)succinate. Reaction R01954 (argG), as in step 7 of module M00845.
(5) N-(L-Arginino)succinate => L-Arginine. Reaction R01086 (argH), as in step 8 of module M00845.
(6) L-Arginine => CO2 + Ammonia. Reaction R13308. No gene is listed for this step.

Further reactions
- N-Acetylornithine => L-Ornithine. N-Acetylornithine + H2O <=> Acetate + L-Ornithine (R00669, EC 3.5.1.16). Catalysed by acetylornithine deacetylase: I6I89_17075.
- L-Arginine => L-Ornithine + Urea. L-Arginine + H2O <=> L-Ornithine + Urea (R00551, EC 3.5.3.1). Catalysed by arginase: I6I89_05745, I6I89_08295.
- L-Glutamine => Ammonia. L-Glutamine + H2O <=> L-Glutamate + Ammonia (R00256, EC 3.5.1.2, 6.3.5.5). Catalysed by glutaminase: glsA (I6I89_03195); carbamoyl-phosphate synthase large subunit: I6I89_09290, carB; carbamoyl-phosphate synthase small subunit: carA.
- Urea => Ammonia + HCO3-. Urea + 2 H2O <=> HCO3- + 2 Ammonia (R13420, EC 3.5.1.5). Catalysed by urease subunit alpha: ureC (I6I89_07470); urease subunit beta: I6I89_07475; urease subunit gamma: ureA (I6I89_07480).
- 2-Oxoglutarate => L-Glutamate. L-Aspartate + 2-Oxoglutarate <=> Oxaloacetate + L-Glutamate (R00355, EC 2.6.1.1). Catalysed by aspartate aminotransferase: I6I89_03995, I6I89_14755.
